Pathway: Phenylalanine metabolism - Ectopseudomonas khazarica
KEGG pathway pkh00360
Organism: Ectopseudomonas khazarica (Prokaryotes > Bacteria > other Gammaproteobacteria > Ectopseudomonas)
Genes are placed on KEGG's reference pathway by orthology. The organism may not use every step.
Only part of this genome's gene assignments is listed here.
Class: Metabolism > Amino acid metabolism

## Reactions
- Phenylpyruvate <=> L-Phenylalanine. L-Phenylalanine + 2-Oxoglutarate <=> Phenylpyruvate + L-Glutamate (R00694, EC 2.6.1.1, 2.6.1.57, 2.6.1.9). Catalysed by aspartate aminotransferase: JLK41_17715; histidinol-phosphate aminotransferase: JLK41_04650, JLK41_10040; aromatic-amino-acid transaminase: JLK41_10085.
- D-Phenylalanine => Phenylpyruvate. D-Phenylalanine + H2O + Quinone <=> Phenylpyruvate + Ammonia + Hydroquinone (R01374, EC 1.4.5.1). Catalysed by D-amino-acid dehydrogenase: dadA (JLK41_01125), JLK41_24435.
- Phenylpyruvate => 2-Hydroxyphenylacetate. Phenylpyruvate + Oxygen <=> 2-Hydroxyphenylacetate + CO2 (R01372, EC 1.13.11.27). Catalysed by 4-hydroxyphenylpyruvate dioxygenase: hppD (JLK41_08865).
- Phenylacetaldehyde <=> Phenylacetic acid. Phenylacetaldehyde + NAD+ + H2O <=> Phenylacetic acid + NADH + H+ (R02536, EC 1.2.1.39). Catalysed by phenylacetaldehyde dehydrogenase: JLK41_06000, JLK41_14075.
- 2-Phenylacetamide => Phenylacetic acid. 2-Phenylacetamide + H2O <=> Phenylacetic acid + Ammonia (R02540, EC 3.5.1.4). Catalysed by amidase: JLK41_04250, JLK41_08550.
- L-Phenylalanine => 2-Phenylacetamide. L-Phenylalanine + Oxygen <=> 2-Phenylacetamide + CO2 (R00698, EC 1.11.1.21). Catalysed by catalase-peroxidase: katG (JLK41_21500).
- L-Phenylalanine => L-Tyrosine. Tetrahydrobiopterin + L-Phenylalanine + Oxygen <=> Dihydrobiopterin + L-Tyrosine + H2O (R01795, EC 1.14.16.1). Catalysed by phenylalanine-4-hydroxylase: JLK41_17705.
